# Sulfur metabolism - Bernardetia aquimarina
KEGG pathway ber00920
Organism: Bernardetia aquimarina (Prokaryotes > Bacteria > Bacteroidota > Bernardetia)
Genes are placed on KEGG's reference pathway by orthology. The organism may not use every step.
Only part of this genome's gene assignments is listed here.
Class: Metabolism > Energy metabolism

Reactions
  Sulfate <=> Adenylyl sulfate. ATP + Sulfate <=> Diphosphate + Adenylyl sulfate (R00529, EC 2.7.7.4). Catalysed by sulfate adenylyltransferase subunit 1: ACE193_01865; sulfate adenylyltransferase subunit 2: cysD (ACE193_01870), cysD (ACE193_16195).
  Adenylyl sulfate => 3'-Phosphoadenylyl sulfate. ATP + Adenylyl sulfate <=> ADP + 3'-Phosphoadenylyl sulfate (R00509, EC 2.7.1.25). Catalysed by adenylylsulfate kinase: cysC (ACE193_17600).
  3'-Phosphoadenylyl sulfate => Adenylyl sulfate. 3'-Phosphoadenylyl sulfate + H2O <=> Adenylyl sulfate + Orthophosphate (R00508, EC 3.1.3.7). Catalysed by 3'(2'), 5'-bisphosphate nucleotidase: cysQ (ACE193_22735).
  L-Homoserine => O-Succinyl-L-homoserine. Succinyl-CoA + L-Homoserine <=> CoA + O-Succinyl-L-homoserine (R01777, EC 2.3.1.46). Catalysed by homoserine O-acetyltransferase/O-succinyltransferase: metX (ACE193_01860).
